One subsystem of 1217713.3 (emmamglass/ProbioticsAndWomensHealth), a genome-scale metabolic model of Acinetobacter proteolyticus: 22 reactions and 31 genes.
The model file names no subsystems; reactions are grouped by the subsystem or pathway that their identifiers have in BiGG, VMH, KEGG or MetaCyc, so a group may be only a fragment of its pathway.
Identifiers like ads:FPL17_06770 are KEGG genes, often of other species, which seem to stand in for this genome's matching genes.

- 1-Pyrroline-5-carboxylate + 2 H2O + NADP <=> NADPH + L-Glutamate + H+ in the cytosol. (S)-1-Pyrroline-5-Carboxylate:Nadp+ Oxidoreductase (EC 1.5.1.12), encoded by ads:FPL17_06770.
- NADP + 2 L-Glutamate <=> NADPH + 2-Oxoglutarate + L-Glutamine + H+ in the cytosol. GOGAT (EC 1.4.1.13), encoded by ajn:BVL33_02855 or ajn:BVL33_02850.
- H2O + NADP + L-Glutamate <=> NADPH + NH3 + 2-Oxoglutarate + H+ in the cytosol. Glutamate Dehydrogenase 2 (EC 1.4.1.3, 1.4.1.4), encoded by ajn:BVL33_02855 or ads:FPL17_00905 or ajn:BVL33_02850 or ads:FPL17_08930 or ads:FPL17_02905.
- 2-Oxoglutarate + L-Aspartate <=> L-Glutamate + Oxaloacetate in the cytosol. 2-oxoglutarate-glutamate aminotransferase (EC 2.6.1.1), encoded by ads:FPL17_01245.
- D-fructose-6-phosphate + L-Glutamine <=> D-Glucosamine phosphate + L-Glutamate in the cytosol. Glucosamine--Fructose-6-Phosphate Aminotransferase (Isomerizing) (EC 2.6.1.16), encoded by ads:FPL17_14725.
- ATP + NH3 + L-Glutamate => ADP + Phosphate + L-Glutamine + H+ in the cytosol. Glutamate-Ammonia Ligase (EC 6.3.1.2), encoded by ajn:BVL33_12475.
- H2O + L-Glutamine => NH3 + L-Glutamate in the cytosol. GLUN (EC 3.5.1.2, 3.5.1.38, 6.3.5.4), encoded by stri:C7M71_001410 or ads:FPL17_08585 or haxi:HAALTHF_04080n or ads:FPL17_00065 or hht:F506_08165 or aii:E4K63_00950 or vba:IMCC26134_13785 or ads:FPL17_00060.
- 2 H2O + NAD + 1-Pyrroline-5-carboxylate <=> NADH + L-Glutamate + H+ in the cytosol. 1-Pyrroline-5-Carboxylate Dehydrogenase (EC 1.5.1.12), encoded by ads:FPL17_06770.
- H2O + NAD + L-Glutamate <=> NADH + NH3 + 2-Oxoglutarate + H+ in the cytosol. L-Glutamate:NAD+ oxidoreductase (deaminating) (EC 1.4.1.2, 1.4.1.3, 1.4.1.4), encoded by ads:FPL17_08930 or com:CMT41_08700 or ads:FPL17_02905.
- 2-Oxoglutarate + GABA <=> L-Glutamate + 4-Oxobutanoate in the cytosol. Gaba Transaminase (EC 2.6.1.19), encoded by ads:FPL17_02500.
- 2-Oxoglutarate + L-Alanine <=> Pyruvate + L-Glutamate in the cytosol. ALT (EC 2.6.1.2), encoded by lhk:LHK_02491 or ads:FPL17_07145.
- 4-Oxobutanoate + H2O + NADP <=> NADPH + Succinate + 2 H+ in the cytosol. Succinate-Semialdehyde Dehydrogenase (Nad(P)+) (EC 1.2.1.16, 1.2.1.79), encoded by aug:URS_2187 or ads:FPL17_02505.
- H2O + NAD + 4-Oxobutanoate <=> NADH + Succinate + 2 H+ in the cytosol. Succinate-semialdehyde dehydrogenase (EC 1.2.1.16, 1.2.1.24), encoded by aug:URS_2187 or ads:FPL17_02505.
- 2-Oxoglutaramate + H2O <=> NH3 + 2-Oxoglutarate in the cytosol. 2-Oxoglutaramate amidohydrolase (EC 3.5.1.-, 3.5.1.111, 3.5.1.3), encoded by hgn:E6W36_08880.
- 2-Oxosuccinamate + H2O <=> NH3 + Oxaloacetate in the cytosol. 2-Oxosuccinamate amidohydrolase (EC 3.5.1.-, 3.5.1.3), encoded by hgn:E6W36_08880.
- L-Asparagine + H2O => NH3 + L-Aspartate in the cytosol. ASNN (EC 3.5.1.1, 3.5.1.38), encoded by slau:SLA_1544 or hht:F506_08165 or ads:FPL17_12045.
- H2O + O2 + L-Aspartate => NH3 + H2O2 + Oxaloacetate in the cytosol. L-ASPARTATE-OXIDASE-RXN (EC 1.4.3.16, 1.4.3.2), encoded by ads:FPL17_08140.
- L-Aspartate <=> NH3 + Fumarate in the cytosol. L-Aspartate ammonia-lyase (EC 3.5.1.38, 4.3.1.1), encoded by ads:FPL17_06755.
- L-Argininosuccinate <=> L-Arginine + Fumarate in the cytosol. 2-(Nomega-L-arginino)succinate arginine-lyase (fumarate-forming) (EC 4.3.2.1), encoded by ads:FPL17_12920.
- ATP + L-Aspartate + Citrulline => PPi + AMP + 2 H+ + L-Argininosuccinate in the cytosol. ARGSS (EC 6.3.4.5), encoded by ads:FPL17_02090.
- L-Aspartate + H+ => CO2 + L-Alanine in the cytosol. L-Aspartate 4-Carboxy-Lyase (L-Alanine-Forming) (EC 4.1.1.12), encoded by ads:FPL17_02705.
- ATP + NH3 + L-Aspartate => PPi + AMP + 2 H+ + L-Asparagine in the cytosol. L-Aspartate:ammonia ligase (AMP-forming) (EC 6.3.1.1, 6.3.5.4), no gene assigned.

Genes: ajn:BVL33_02855, ajn:BVL33_02850, ads:FPL17_00905, ads:FPL17_08930, ads:FPL17_02905, ads:FPL17_14725, ajn:BVL33_12475, stri:C7M71_001410, ads:FPL17_08585, haxi:HAALTHF_04080n, ads:FPL17_00065, hht:F506_08165, aii:E4K63_00950, vba:IMCC26134_13785, ads:FPL17_00060, ads:FPL17_06770, slau:SLA_1544, ads:FPL17_12045, ads:FPL17_12920, ads:FPL17_01245, aug:URS_2187, ads:FPL17_02505, com:CMT41_08700, ads:FPL17_08140, ads:FPL17_02500, lhk:LHK_02491, ads:FPL17_07145, ads:FPL17_06755, ads:FPL17_02090, ads:FPL17_02705, hgn:E6W36_08880

Subsystem: Alanine, aspartate and glutamate metabolism